Sulfur relay system - Methylobacterium radiodurans
KEGG pathway meti04122
Organism: Methylobacterium radiodurans (Prokaryotes > Bacteria > Alphaproteobacteria > Methylobacterium)
Derived from the reference map by orthology, which does not show that the pathway is active here.
Class: Genetic Information Processing > Folding, sorting and degradation

Ubiquitin and ubiquitin-like proteins (Ubls) are signalling messengers that control many cellular functions, such as cell proliferation, apoptosis, and DNA repair. It is suggested that Ub-protein modification evolved from prokaryotic sulfurtransfer systems. Molybdenum cofactor (Moco) and thiamin are sulfur-containing cofactors whose biosynthesis includes a key sulfur transfer step that uses unique sulfur carrier proteins, MoaD and ThiS. Ubiquitin, MoaD, and ThiS are all structurally related proteins whose C-termini are activated through adenylation by homologous E1-like enzymes. s2T biosynthesis may share similar chemistry with Moco and thiamin synthesis. In Saccharomyces cerevisiae, Urm1 and Uba4 function as part of a ubl protein conjugation system, though they have sequence homology to bacterial sulfur-transfer enzymes and the ability to function in sulfur transfer.

[Interactions and regulation (reference wiring, genes placed by orthology)]
Key: -> activation, -| inhibition, => induced expression, =| repressed expression, --- binding, -+- dissociation, ..> indirect effect, -/- lost interaction, ... state change.
DK427_25045 [iscS] -> DK427_05610 [TST]/DK427_21010 [TST]
DK427_25045 [iscS] -> DK427_07205 [tusA]
moaD --- DK427_14945 [moeB]
moaD -> DK427_02250 [MOCS2B]
DK427_25045 [iscS] -> DK427_14945 [moeB]

[Genes]
DK427_25045: cysteine desulfurase [K04487; EC 2.8.1.7]
DK427_05610: sulfurtransferase [K01011; EC 2.8.1.1, 2.8.1.2]
DK427_21010: 3-mercaptopyruvate sulfurtransferase [K01011; EC 2.8.1.1, 2.8.1.2]
DK427_07205: response regulator SirA [K04085; EC 2.8.1.-]
DK427_15425: tRNA 2-thiouridine(34) synthase MnmA [K00566; EC 2.8.1.13]
DK427_02250: molybdopterin synthase catalytic subunit [K03635; EC 2.8.1.12]
DK427_00225: GTP 3',8-cyclase MoaA [K03639; EC 4.1.99.22]
moaD (DK427_15990): molybdopterin converting factor subunit 1 [K03636]
DK427_14945: adenylyltransferase [K21029; EC 2.7.7.80]
moaC (DK427_05640): cyclic pyranopterin monophosphate synthase MoaC [K03637; EC 4.6.1.17]
moaB (DK427_15485): molybdenum cofactor biosynthesis protein B [K03638; EC 2.7.7.75]
thiS (DK427_10380): thiamine biosynthesis protein ThiS [K03154]
